RNA processing > pre-mRNA splicing > spliceosome-associated non-snRNP MOS4-associated complex (MAC) > associated components > component SYF2
Amborella trichopoda, MapMan bin assignment (PLAZA 5.0)

Identifier: 16.2.5.2.7
Parent bin: RNA processing > pre-mRNA splicing > spliceosome-associated non-snRNP MOS4-associated complex (MAC) > associated components

Genes assigned to this bin (1):
- ATR0665G437
